L-citrulline degradation

Organism: Humulus lupulus
Source: HopCyc enzyme list, placed on PMN pathways by enzyme name (computationally predicted pathway/genome database)

Steps:
1. H+ + L-citrulline + phosphate <=> L-ornithine + carbamoyl phosphate (EC 2.1.3.3; ORNCARBAMTRANSFER-RXN)
   enzyme: ornithine carbamoyltransferase, encoded by 002663F.G21, 001955F.G16, 004035F.G18, 006091F.G2
2. carbamoyl phosphate + ADP <=> carbamate + ATP (EC 2.7.2; RXN-14196)
   enzyme: carbamate kinase, encoded by 004594F.G11, 000956F.G6, 000421F.G75
3. carbamate + 2 H+ => CO2 + ammonium (EC 4.2.1.104; RXN0-5222; spontaneous)

Genes (7): 002663F.G21, 001955F.G16, 004035F.G18, 006091F.G2, 004594F.G11, 000956F.G6, 000421F.G75

Identifier: CITRULLINE-DEG-PWY
Pathway class: Other Amino Acid Degradation
Evidence in the reference record: computational

Summary (from the reference record of this pathway):
General background: The citrulline degradation pathway is widely distributed among prokaryotic organisms but occurs also in eukaryotic organisms, often associated with the degradation of arginine into citrulline (e.g. arginine degradation VI (arginase 2 pathway)). About the pathway: The enzymes of this pathway, as well as arginine deiminase, have also been found in Arabidopsis thaliana, and it was shown that Arabidopsis chloroplasts can metabolize arginine and citrulline all the way to CO2. However, since Arabidopsis rarely encounters exogenous citrulline, it is thought that in this organism the pathway may serve as a means for extracting nitrogen from endogenous sources [PMID 8278506]. Organisms that employ this pathway use the enzyme ornithine carbamoyltransferase to convert L-citrulline to L-ornithine and carbamoyl-phosphate. The latter is then broken into ammonia and CO2 in an ATP-forming reaction, catalyzed by the enzyme carbamate kinase. The ornithine carbamoyltransferase (OTC) has been identified from a T-DNA-tagged mutant of Arabidopsis and has been shown to be encoded by a gene that overlaps with another, unrelated gene (AUL1), one of the rare cases of gene convergence observed in Arabidopsis [PMID 10561504]. Ornithine carbamoyltransferase has also been cloned from other plant sources such as Pisum sativum [PMID 8914525] and Canavalia lineata [PMID 10987149] [PMID 11575720].
